inosine-5'-phosphate biosynthesis II

Organism: Brassica rapa FPsc
Source: Brapa_FPscCyc table of 20180702 (computationally predicted pathway/genome database)

Identifier: PWY-6124
Synonyms: IMP biosynthesis II
Pathway class: Inosine-5'-phosphate Biosynthesis
Part of: superpathway of purine nucleotides de novo biosynthesis I
Linked pathways: 5-amino-1-(5-phospho-β-D-ribosyl)imidazole -> 5-Aminoimidazole Ribonucleotide Biosynthesis
Evidence in the reference record: computational

Summary (from the reference record of this pathway):
Summary from MetaCyc: De novo biosynthesis of purines starts with the synthesis of IMP, which can be converted to all other purines. In the bacterium Escherichia coli IMP is synthesized from 5-amino-1-(5-phospho-β-D-ribosyl)imidazole in 6 steps (see inosine-5'-phosphate biosynthesis I). In eukaryotes the pathway consists of only 5 steps. The difference is in the first two steps, which are replaced in eukaryotes with a single reaction. The first 3 steps of this pathway are catalyzed in the yeast Saccharomyces cerevisiae by individual enzymes, while the last two steps are catalyzed by a single multifunctional enzyme|. Saccharomyces cerevisiae possesses two isozymes of the multifunctional enzyme, encoded by the ADE16 and ADE17 genes. While these isozymes are indistinguishable with respect to activity, cellular location and subunit structure, they do differ in expression levels, and Ade17 is the major isozyme, accounting for approximately 90% activity[PMID 10877846, 9143321].

Reaction steps:
1. 5-amino-1-(5-phospho-β-D-ribosyl)imidazole + CO2 <=> 2 H+ + 5-amino-1-(5-phospho-D-ribosyl)imidazole-4-carboxylate (EC 4.1.1.21; AIRCARBOXY-RXN)
   enzyme: phosphoribosylaminoimidazole carboxylase, encoded by Brara.C01894, Brara.D02295
2. ATP + 5-amino-1-(5-phospho-D-ribosyl)imidazole-4-carboxylate + L-aspartate => H+ + ADP + phosphate + 5'-phosphoribosyl-4-(N-succinocarboxamide)-5-aminoimidazole (EC 6.3.2.6; SAICARSYN-RXN)
   enzyme: phosphoribosylaminoimidazole-succinocarboxamide synthase, encoded by Brara.A02789, Brara.C03814
3. 5'-phosphoribosyl-4-(N-succinocarboxamide)-5-aminoimidazole => fumarate + 5-amino-1-(5-phospho-D-ribosyl)imidazole-4-carboxamide (EC 4.3.2.2; AICARSYN-RXN)
   enzyme: 5'-phosphoribosyl-4-(N-succinocarboxamide)-5-aminoimidazole lyase, encoded by Brara.A00944, Brara.H00954, Brara.K00443
4. an N10-formyltetrahydrofolate + 5-amino-1-(5-phospho-D-ribosyl)imidazole-4-carboxamide => a tetrahydrofolate + 5-formamido-1-(5-phospho-D-ribosyl)-imidazole-4-carboxamide (EC 2.1.2.3; AICARTRANSFORM-RXN)
   enzyme: AICAR transformylase, encoded by Brara.E00929
5. 5-formamido-1-(5-phospho-D-ribosyl)-imidazole-4-carboxamide => IMP + H2O (EC 3.5.4.10; IMPCYCLOHYDROLASE-RXN)
   enzyme: IMP cyclohydrolase, encoded by Brara.E00929

Genes (8): Brara.C01894, Brara.D02295, Brara.A02789, Brara.C03814, Brara.A00944, Brara.H00954, Brara.K00443, Brara.E00929
